Inorganic Ion Transport and Metabolism in Clostridium merdae Marseille P2953
Subsystem of EMBL GEMs Clostridium merdae Marseille P2953, a genome-scale metabolic model of Clostridium merdae Marseille P2953. It holds 28 reactions and 9 genes.
The model file names no subsystems; reactions are grouped by the subsystem or pathway that their identifiers have in BiGG, VMH, KEGG or MetaCyc, so a group may be only a fragment of its pathway.

1. Arsenate reductase, EC 1.20.4.1
   Arsenate + 2 Reduced glutathione => Arsenite + Oxidized glutathione + H2O  (cytosol)

2. Chloride transport out via proton antiport (2:1) (periplasm)
   H+ [cytosol] + 2 Chloride [periplasm] => 2 Chloride [cytosol] + H+ [periplasm]
   Genes: WP_085832161.1

3. Copper transport in via permease (no H+)
   Cu2+ [periplasm] => Cu2+ [cytosol]
   Genes: WP_085832272.1

4. Fe-enterobactin transport via ABC system (periplasm), EC 3.6.3.34
   ATP [cytosol] + H2O [cytosol] + Fe-enterobactin [periplasm] => ADP [cytosol] + Fe-enterobactin [cytosol] + H+ [cytosol] + Phosphate [cytosol]

5. Fe-enterobactin reduction (Fe(III)-unloading)
   FADH2 + 2 Fe-enterobactin => 2 Enterochelin + FAD + 2 Fe2+ + 2 H+  (cytosol)

6. Iron (Fe+2) transport out via proton antiport (periplasm)
   Fe2+ [cytosol] + H+ [periplasm] => H+ [cytosol] + Fe2+ [periplasm]
   Genes: WP_085833167.1

7. Iron (II) transport via ABC system (periplasm)
   ATP [cytosol] + H2O [cytosol] + Fe2+ [periplasm] => ADP [cytosol] + Fe2+ [cytosol] + H+ [cytosol] + Phosphate [cytosol]
   Genes: WP_085833327.1 or WP_085833797.1

8. Iron (+2) transport in via permease (no H+)
   Fe2+ [periplasm] => Fe2+ [cytosol]
   Genes: WP_085832272.1

9. Enterochelin transport (secretion periplasm)
   Enterochelin [periplasm] + H+ [periplasm] => H+ [cytosol] + Enterochelin [extracellular space]

10. Potassium transport in via proton symport (periplasm)
   H+ [periplasm] + Potassium [periplasm] => H+ [cytosol] + Potassium [cytosol]
   Genes: WP_085832213.1

11. Magnesium (Mg+2) ABC transporter (ubtake, periplasm), EC 3.6.3.2
   ATP [cytosol] + H2O [cytosol] + Magnesium [periplasm] => ADP [cytosol] + H+ [cytosol] + Magnesium [cytosol] + Phosphate [cytosol]
   Genes: WP_085833892.1

12. Nitrious oxide transport (diffusion)
   Nitrous oxide [periplasm] <=> Nitrous oxide [cytosol]
   Genes: none (spontaneous)

13. Ammonia reversible transport (periplasm)
   Ammonium [periplasm] <=> Ammonium [cytosol]
   Genes: none (spontaneous)

14. Nickle (Ni+2) transport out via proton antiport (periplasm)
   Nickel [cytosol] + H+ [periplasm] => H+ [cytosol] + Nickel [periplasm]
   Genes: WP_085833167.1

15. Phosphate reversible transport via symport (periplasm)
   H+ [periplasm] + Phosphate [periplasm] <=> H+ [cytosol] + Phosphate [cytosol]
   Genes: WP_085832181.1

16. Salmochelin S4 Fe III transport via ABC system periplasm
   ATP [cytosol] + H2O [cytosol] + Salmochelin-S4-Fe-III [periplasm] => ADP [cytosol] + H+ [cytosol] + Phosphate [cytosol] + Salmochelin-S4-Fe-III [cytosol]

17. Salmochelin S4 Fe III reduction Fe III unloading
   FADH2 + 2 Salmochelin-S4-Fe-III => FAD + 2 Fe2+ + 2 H+ + 2 Salmochelin-S4  (cytosol)

18. Salmochelin S4 transport secretion periplasm
   H+ [periplasm] + Salmochelin-S4 [periplasm] => H+ [cytosol] + Salmochelin-S4 [extracellular space]

19. Sulfate transport in via proton symport (periplasm to cytoplasm)
   H+ [periplasm] + Sulfate [periplasm] => H+ [cytosol] + Sulfate [cytosol]

20. Cadmium (Cd+2) transport out via proton antiport (periplasm)
   Cadmium [cytosol] + H+ [periplasm] => H+ [cytosol] + Cadmium [periplasm]
   Genes: WP_085833167.1

21. Cadmium (+2) transport in via permease (no H+)
   Cadmium [periplasm] => Cadmium [cytosol]
   Genes: WP_085832272.1

22. Cobalt (Co+2) transport out via proton antiport (periplasm)
   Co2+ [cytosol] + H+ [periplasm] => H+ [cytosol] + Co2+ [periplasm]
   Genes: WP_085833167.1

23. Cobalt transport in via permease (no H+)
   Co2+ [periplasm] => Co2+ [cytosol]
   Genes: WP_085832272.1

24. Manganese (Mn+2) transport out via proton antiport (periplasm)
   Mn2+ [cytosol] + H+ [periplasm] => H+ [cytosol] + Mn2+ [periplasm]
   Genes: WP_085833167.1

25. Manganese transport in via permease (no H+)
   Mn2+ [periplasm] => Mn2+ [cytosol]
   Genes: WP_085832272.1

26. Zinc (Zn+2) ABC transporter, efflux (periplasm), EC 3.6.3.5
   ATP [cytosol] + H2O [cytosol] + Zinc [cytosol] => ADP [cytosol] + H+ [cytosol] + Phosphate [cytosol] + Zinc [periplasm]
   Genes: WP_085832524.1

27. Zinc transport in via permease (no H+)
   Zinc [periplasm] => Zinc [cytosol]
   Genes: WP_085832272.1

28. Zinc (Zn+2) transport out via proton antiport (periplasm)
   Zinc [cytosol] + H+ [periplasm] => H+ [cytosol] + Zinc [periplasm]
   Genes: WP_085833167.1